# Phosphotransferase system (PTS) - Pseudomonas knackmussii
KEGG pathway pkc02060
Organism: Pseudomonas knackmussii (Prokaryotes > Bacteria > other Gammaproteobacteria > Pseudomonas)
Projected from a reference pathway through KEGG orthologs, so not all of it need apply to this organism.
Class: Environmental Information Processing > Membrane transport

The phosphoenolpyruvate (PEP)-dependent phosphotransferase system (PTS) is a major mechanism used by bacteria for uptake of carbohydrates, particularly hexoses, hexitols, and disaccharides, where the source of energy is from PEP. The PTS consists of two general components, enzyme I (EI) and histidine phosphocarrier protein (HPr), and of membrane-bound sugar specific permeases (enzymes II). Each enzyme II (EII) complex consists of one or two hydrophobic integral membrane domains (domains C and D) and two hydrophilic domains (domains A and B). EII complexes may exist as distinct proteins or as a single multidomain protein. The PTS catalyzes the uptake of carbohydrates and their conversion into their respective phosphoesters during transport. There are four successive phosphoryl transfers in the PTS. Initial autophosphorylation of EI, using PEP as a substrate, is followed by transfer of the phosphoryl group from EI to HPr. EIIA catalyzes the self-phosphoryl transfer from HPr after which the phosphoryl group is transferred to histidine or cysteine residues of EIIB. The sugar is transported through the membrane-bound EIIC and is phosphorylated by the appropriate sugar-specific EIIB.

Interactions and regulation (reference wiring, genes placed by orthology)
Key: -> activation, -| inhibition, => induced expression, =| repressed expression, --- binding, -+- dissociation, ..> indirect effect, -/- lost interaction, ... state change.
PKB_4729 [fruB] -> fruA (phosphorylation)
fruK is linked to beta-D-Fructose 1,6-bisphosphate (relation type not given)
ptsP -> PKB_4576 [ptsO] (phosphorylation)
PKB_4576 [ptsO] -> ptsN (phosphorylation)
Nitrogen is linked to ptsN (relation type not given)

Genes
PKB_4729: putative phosphotransferase system enzyme I [K23993; EC 2.7.3.9, 2.7.1.202]
fruA (PKB_4727): PTS system fructose-specific EIIBC component [K02770; EC 2.7.1.202]
fruK (PKB_4728): 1-phosphofructokinase [K00882; EC 2.7.1.56]
ptsP (PKB_5556): Phosphoenolpyruvate-protein phosphotransferase ptsP [K08484; EC 2.7.3.9]
PKB_4576: hypothetical protein [K08485]
ptsN (PKB_4574): Nitrogen regulatory protein [K02806; EC 2.7.1.-]
